A KEGG organism pathway
Organism: Mesocricetus auratus (golden hamster) (Eukaryotes > Animals > Mammals > Rodents)
The steps and any description are KEGG's general ones. This genome's genes are matched to them by orthology.

Interactions and regulation (reference wiring, genes placed by orthology)
  Key: -> activation, -| inhibition, => induced expression, =| repressed expression, --- binding, -+- dissociation, ..> indirect effect, -/- lost interaction, ... state change.
  Pth -> Pth1r
  Pth1r -> Gnas/101834284 [GNAS]
  Gnas/101834284 [GNAS] -> Adcy6/Adcy9
  Adcy6/Adcy9 -> 3',5'-Cyclic AMP
  3',5'-Cyclic AMP -> Prkaca/Prkacb
  Prkaca/Prkacb -> 101834398 [TRPV5] (phosphorylation)
  Calcitriol --- Vdr
  Vdr => 101834398 [TRPV5]; Calb1; Slc8a1/Slc8a2/Slc8a3
  Estradiol-17beta --- Esr1
  Esr1 => 101834398 [TRPV5]; Calb1; Atp2b2 group (Atp2b2, Atp2b4, Atp2b1, Atp2b3, 121136402 [ATP2B], 121138665 [ATP2B]); Slc8a1/Slc8a2/Slc8a3
  Rab11a --- 101834398 [TRPV5]
  101834398 [TRPV5] --- Rab11a
  Kl -> Atp1a1 group (Atp1a1, Atp1a3, Atp1a2, Atp1b1, Atp1b2, Atp1b3, Atp1b4, Fxyd2, 101844581 [ATP1A])
  Atp1a1 group -> Slc8a1/Slc8a2/Slc8a3 (indirect effect)
  Klk1 -> Bdkrb2
  Bdkrb2 -> Gnaq
  Gnaq -> Plcb1 group (Plcb1, Plcb3, Plcb4, Plcb2)
  Plcb1 group -> Diacylglycerol
  Diacylglycerol -> Prkca/Prkcb/Prkcg
  Prkca/Prkcb/Prkcg -> 101834398 [TRPV5] (phosphorylation)
  Kl -> 101834398 [TRPV5]
  Calcium cation --- Calb1
  Calcium cation -+- Calb1

Genes
  Klk1 (106022386): kallikrein-1 isoform X1 [K01325; EC 3.4.21.35]
  Dnm3 (101822471): dynamin-3 isoform X7 [K01528; EC 3.6.5.5]
  Dnm1 (101831825): dynamin-1 isoform X1 [K01528; EC 3.6.5.5]
  Fxyd2 (106021095): sodium/potassium-transporting ATPase subunit gamma isoform X1 [K01538]
  Atp1a1 (101828029): sodium/potassium-transporting ATPase subunit alpha-1 [K01539; EC 7.2.2.13]
  Atp1a3 (101828152): LOW QUALITY PROTEIN: sodium/potassium-transporting ATPase subunit alpha-3 [K01539; EC 7.2.2.13]
  Atp1a2 (101844313): LOW QUALITY PROTEIN: sodium/potassium-transporting ATPase subunit alpha-2 [K01539; EC 7.2.2.13]
  101844581: sodium/potassium-transporting ATPase subunit alpha-4 isoform X1 [K01539; EC 7.2.2.13]
  Atp1b1 (101828802): sodium/potassium-transporting ATPase subunit beta-1 [K01540]
  Atp1b2 (101833660): sodium/potassium-transporting ATPase subunit beta-2 [K01540]
  Atp1b3 (101836917): sodium/potassium-transporting ATPase subunit beta-3 isoform X1 [K01540]
  Atp1b4 (101844422): protein ATP1B4 [K01540]
  Prkca (101837515): protein kinase C alpha type isoform X1 [K02677; EC 2.7.11.13]
  Bdkrb2 (101837939): B2 bradykinin receptor [K03916]
  Prkaca (101840885): cAMP-dependent protein kinase catalytic subunit alpha isoform X1 [K04345; EC 2.7.11.11]
  Prkacb (101841299): cAMP-dependent protein kinase catalytic subunit beta isoform X1 [K04345; EC 2.7.11.11]
  Pth1r (101830704): parathyroid hormone receptor 1 [K04585]
  101834284: neuroendocrine secretory protein 55 [K04632]
  Gnas (101834728): guanine nucleotide-binding protein G(s) subunit alpha [K04632]
  Gnaq (101825355): guanine nucleotide-binding protein G(q) subunit alpha [K04634]
  Clta (101826200): clathrin light chain A isoform X1 [K04644]
  Cltb (101827944): clathrin light chain B isoform X1 [K04645]
  Cltc (101822493): clathrin heavy chain 1 isoform X2 [K04646]
  101834398: transient receptor potential cation channel subfamily V member 5 [K04974]
  Pth (101834904): parathyroid hormone [K05261]
  Slc8a1 (101823918): sodium/calcium exchanger 1 isoform X1 [K05849]
  Slc8a2 (101828775): sodium/calcium exchanger 2 [K05849]
  Slc8a3 (101842252): sodium/calcium exchanger 3 isoform X2 [K05849]
  Atp2b2 (101825024): plasma membrane calcium-transporting ATPase 2 isoform X1 [K05850; EC 7.2.2.10]
  Atp2b4 (101826619): plasma membrane calcium-transporting ATPase 4 isoform X1 [K05850; EC 7.2.2.10]
  Atp2b1 (101838198): plasma membrane calcium-transporting ATPase 1 isoform X1 [K05850; EC 7.2.2.10]
  Atp2b3 (101840779): plasma membrane calcium-transporting ATPase 3 isoform X5 [K05850; EC 7.2.2.10]
  121136402: LOW QUALITY PROTEIN: plasma membrane calcium-transporting ATPase 4-like [K05850; EC 7.2.2.10]
  121138665: plasma membrane calcium-transporting ATPase 4 isoform X1 [K05850; EC 7.2.2.10]
  Plcb1 (101830949): 1-phosphatidylinositol 4,5-bisphosphate phosphodiesterase beta-1 isoform X1 [K05858; EC 3.1.4.11]
  Plcb3 (101834401): 1-phosphatidylinositol 4,5-bisphosphate phosphodiesterase beta-3 isoform X1 [K05858; EC 3.1.4.11]
  Plcb4 (101834708): 1-phosphatidylinositol 4,5-bisphosphate phosphodiesterase beta-4 isoform X1 [K05858; EC 3.1.4.11]
  Plcb2 (101842030): 1-phosphatidylinositol 4,5-bisphosphate phosphodiesterase beta-2 isoform X1 [K05858; EC 3.1.4.11]
  Rab11a (101829175): ras-related protein Rab-11A [K07904]
  Adcy6 (101835563): LOW QUALITY PROTEIN: adenylate cyclase type 6 [K08046; EC 4.6.1.1]
  Adcy9 (101842546): adenylate cyclase type 9 isoform X2 [K08049; EC 4.6.1.1]
  Vdr (101829584): vitamin D3 receptor [K08539]
  Esr1 (101825539): estrogen receptor [K08550]
  Ap2a1 (101829481): AP-2 complex subunit alpha-1 isoform X1 [K11824]
  Ap2a2 (101833204): AP-2 complex subunit alpha-2 isoform X1 [K11824]
  Ap2b1 (101833520): AP-2 complex subunit beta isoform X2 [K11825]
  Ap2m1 (101832974): AP-2 complex subunit mu isoform X2 [K11826]
  Ap2s1 (101824656): AP-2 complex subunit sigma isoform X2 [K11827]
  Kl (101836480): klotho [K14756; EC 3.2.1.31]
  Calb1 (101825551): calbindin [K14757]
  Prkcb (101824743): protein kinase C beta type isoform X1 [K19662; EC 2.7.11.13]
  Prkcg (101828136): LOW QUALITY PROTEIN: protein kinase C gamma type [K19663; EC 2.7.11.13]
  Dnm2 (101842629): dynamin-2 isoform X1 [K23484; EC 3.6.5.5]

This pathway is Endocrine and other factor-regulated calcium reabsorption - Mesocricetus auratus (golden hamster).
KEGG pathway maua04961
Class: Organismal Systems > Excretory system
